A KEGG organism pathway
Organism: Methylomarinovum tepidoasis (Prokaryotes > Bacteria > other Gammaproteobacteria > Methylomarinovum)
The steps and any description are KEGG's general ones. This genome's genes are matched to them by orthology.
Only part of this genome's gene assignments is listed here.

Reactions:
Malonyl-CoA + Acyl-carrier protein => Malonyl-[acyl-carrier protein]. Malonyl-CoA + Acyl-carrier protein <=> CoA + Malonyl-[acyl-carrier protein] (R01626, EC 2.3.1.39). Catalysed by [acyl-carrier-protein] S-malonyltransferase: MIN45_P0156.

The pathway described above: Mycolic acid biosynthesis - Methylomarinovum tepidoasis
KEGG pathway meiy00074
Class: Metabolism > Lipid metabolism
